# Predicted complex ABCC11-ABCC12-PSMD12-STKLD1
Organism: Homo sapiens
Complex Portal accession: CPX-21285

Components:
1. PSMD12 (26S proteasome non-ATPase regulatory subunit 12, UniProt O00232)
2. STKLD1 (Serine/threonine kinase-like domain-containing protein STKLD1, UniProt Q8NE28)
3. ABCC12 (ATP-binding cassette sub-family C member 12, UniProt Q96J65)
4. ABCC11 (ATP-binding cassette sub-family C member 11, UniProt Q96J66)

hu.MAP: huMAP3_12445.1
Evidence: machine learning method evidence used in automatic assertion (ECO:0008004)